Pyrimidine degradation in Aquitalea magnusonii H3

Genome GCF_002217795.2 (Betaproteobacteria); 7 of 7 orthologous groups present.

- SsuD, Pyrimidine monooxygenase RutA (COG2141; EC 1.14.99.46): DLM_RS07665 (WP_089084261.1, 451 aa), DLM_RS07710 (WP_089084200.1, 470 aa), DLM_RS07755 (WP_089084209.1, 383 aa), DLM_RS07780 (WP_089084212.1, 367 aa), DLM_RS10295 (WP_231960147.1, 379 aa), DLM_RS10410 (WP_089084704.1, 446 aa), DLM_RS10415 (WP_089084705.1, 333 aa)
  (1) uracil + FMNH2 + NADH + O2 = (Z)-3-ureidoacrylate + FMN + NAD(+) + H2O + H(+). (2) thymine + FMNH2 + NADH + O2 = (Z)-2-methylureidoacrylate + FMN + NAD(+) + H2O + H(+)
- PncA, Ureidoacrylate amidohydrolase (COG1335; EC 3.5.1.110): DLM_RS04805 (WP_231960060.1, 181 aa), DLM_RS08785 (WP_089083429.1, 195 aa), DLM_RS09420 (WP_089083315.1, 241 aa), DLM_RS10310 (WP_089083520.1, 258 aa), DLM_RS12580 (WP_089086050.1, 201 aa), DLM_RS14805 (WP_089085718.1, 175 aa), DLM_RS15650 (WP_231959872.1, 192 aa), DLM_RS18280 (WP_089083671.1, 174 aa)
  (1) (Z)-3-ureidoacrylate + H2O + H(+) = (Z)-3-aminoacrylate + NH4(+) + CO2. (2) (Z)-2-methylureidoacrylate + H2O + H(+) = (Z)-2-methylaminoacrylate + NH4(+) + CO2
- RidA, Enamine deaminase RidA (COG0251; EC 3.5.99.10): DLM_RS00190 (WP_089083823.1, 127 aa), DLM_RS09690 (WP_089083267.1, 424 aa), DLM_RS11160 (WP_045848302.1, 140 aa), DLM_RS12180 (WP_062788479.1, 115 aa), DLM_RS16235 (WP_197715431.1, 128 aa), DLM_RS18360 (WP_089086411.1, 128 aa)
  (1) 2-iminobutanoate + H2O = 2-oxobutanoate + NH4(+). (2) 2-iminopropanoate + H2O = pyruvate + NH4(+)
- NfnB, Malonic semialdehyde reductase (COG0778; EC 1.1.1.298): DLM_RS03590 (WP_089082728.1, 196 aa), DLM_RS07635 (WP_089084188.1, 196 aa), DLM_RS11265 (WP_089086277.1, 217 aa), DLM_RS14875 (WP_089085705.1, 217 aa), DLM_RS15020 (WP_089085678.1, 246 aa)
  3-hydroxypropanoate + NADP(+) = 3-oxopropanoate + NADPH + H(+)
- YdfG, 3-hydroxy acid dehydrogenase (COG4221; 1.1.1.298;EC 1.1.1.381): DLM_RS07570 (WP_089084178.1, 248 aa)
  3-hydroxypropanoate + NADP(+) = 3-oxopropanoate + NADPH + H(+); L-allo-threonine + NADP(+) = aminoacetone + CO2 + NADPH
- RutF, NADH-flavin reductase (COG1853; EC 1.5.1.42): DLM_RS03005 (WP_089082680.1, 312 aa), DLM_RS04215 (WP_089083127.1, 200 aa), DLM_RS09325 (WP_089083330.1, 193 aa)
  FMNH2 + NAD(+) = FMN + NADH + 2 H(+)
- UraA, Xanthine/uracil permease (COG2233): DLM_RS15315 (WP_167467138.1, 451 aa), DLM_RS15630 (WP_089085571.1, 414 aa)
